Organism: Pseudobythopirellula maris. Proteins placed by automatic annotation (unreviewed entries).

Sub-pathway: AMP from ADP
Step 1 of 1: adenylate kinase (EC 2.7.4.3). Genes: adk_2 (Mal64_15750, A0A5C5ZNU9), adk_1 (Mal64_10870, A0A5C5ZT21)
  AMP + ATP = 2 ADP [RHEA:12973]

Pathway: AMP biosynthesis via salvage pathway (purine metabolism) in Pseudobythopirellula maris.
